# Viral life cycle - HIV-1 - Saccharobesus litoralis
KEGG pathway cate03250
Organism: Saccharobesus litoralis (Prokaryotes > Bacteria > other Gammaproteobacteria > Saccharobesus)
Derived from the reference map by orthology, which does not show that the pathway is active here.
Class: Genetic Information Processing > Information processing in viruses

## Genes
  C2869_19330: peptidylprolyl isomerase [K03767; EC 5.2.1.8]
  C2869_18205: hypothetical protein [K03767; EC 5.2.1.8]
  C2869_17050: peptidylprolyl isomerase [K03767; EC 5.2.1.8]
